Cell cycle organisation > mitosis and meiosis > sister chromatid separation > cohesin loading
Zea mays, MapMan bin assignment (PLAZA 5.0)

Identifier: 13.3.4.2
Parent bin: Cell cycle organisation > mitosis and meiosis > sister chromatid separation
Child terms with annotated genes: Cell cycle organisation > mitosis and meiosis > sister chromatid separation > cohesin loading > SCC2-SCC4 adherin complex (3); Cell cycle organisation > mitosis and meiosis > sister chromatid separation > cohesin loading > adherin-recruiting kinase (CDC7) (2)

Cell cycle organisation > mitosis and meiosis > sister chromatid separation > cohesin loading > SCC2-SCC4 adherin complex (3):
- LOC100192084 (uncharacterized LOC100192084)
- LOC103631880 (sister chromatid cohesion protein SCC2)
- LOC103648287 (sister chromatid cohesion protein SCC2)

Cell cycle organisation > mitosis and meiosis > sister chromatid separation > cohesin loading > adherin-recruiting kinase (CDC7) (2):
- LOC103638924 (probable serine/threonine-protein kinase cdc7)
- Zm00001eb023800
